A KEGG organism pathway
Organism: Flavobacterium okayamense (Prokaryotes > Bacteria > Bacteroidota > Flavobacterium)
Projected from a reference pathway through KEGG orthologs, so not all of it need apply to this organism.
Only part of this genome's gene assignments is listed here.

Reactions
Benzonitrile => Benzoate. Benzonitrile + 2 H2O <=> Benzoate + Ammonia (R05591, EC 3.5.5.1). Catalysed by nitrilase: KK2020170_19780.

This pathway is Aminobenzoate degradation - Flavobacterium okayamense.
KEGG pathway fok00627
Class: Metabolism > Xenobiotics biodegradation and metabolism
